A KEGG organism pathway
Organism: Acetohalobium arabaticum (Prokaryotes > Bacteria > Clostridia > Acetohalobium)
Derived from the reference map by orthology, which does not show that the pathway is active here.

## Interactions and regulation (reference wiring, genes placed by orthology)
Key: -> activation, -| inhibition, => induced expression, =| repressed expression, --- binding, -+- dissociation, ..> indirect effect, -/- lost interaction, ... state change.
Orthophosphate is linked to the complex of Acear_0865 [pstB] + Acear_0105 [pstA]/Acear_0864 [pstA] + Acear_0104 [pstC]/Acear_0863 [pstC] + Acear_0103 [pstS]/Acear_0859 [pstS]/Acear_0862 [pstS] (relation type not given)
Molybdate/Tungstate is linked to the complex of Acear_1347 [wtpC] + Acear_1348 [wtpB] + Acear_1349 [wtpA] (relation type not given)
L-Glutamine is linked to the complex of Acear_0274 [glnQ] + Acear_0273 [glnP] + Acear_0272 [glnH] (relation type not given)
Molybdate is linked to the complex of Acear_0465 [modC] + Acear_0470 [modB] + Acear_0469 [modA] (relation type not given)
S-Methyl-L-cysteine is linked to the complex of Acear_2287 [yxeO] + Acear_2288 [yxeN] + Acear_2289 [yxeM] (relation type not given)
Lipopolysaccharide is linked to the complex of Acear_2178 [lptB] + Acear_1187 [lptG]/Acear_2177 [lptG] (relation type not given)
Betaine/Choline/L-Proline is linked to the complex of Acear_0434 [proV] + Acear_0435 [proW]/Acear_0438 [proW] + Acear_0436 [proX] group (Acear_0436 [proX], Acear_0437 [proX], Acear_1213 [proX], Acear_2263 [proX]) (relation type not given)
D-Methionine is linked to the complex of Acear_2067 [metN] + Acear_2066 [metI] + Acear_2011 [metQ]/Acear_2065 [metQ] (relation type not given)
Zinc cation is linked to the complex of Acear_1541 [znuC] + Acear_1542 [znuB] + Acear_1540 [znuA] (relation type not given)
Cobalt ion is linked to the complex of Acear_0779 [cbiQ]/Acear_0793 [cbiQ]/Acear_0794 [cbiQ] + Acear_0766 [cbiM]/Acear_0777 [cbiM]/Acear_0791 [cbiM] + Acear_0780 [cbiO]/Acear_0795 [cbiO] + Acear_0767 [cbiN] (relation type not given)
Nickel is linked to the complex of Acear_0779 [cbiQ]/Acear_0793 [cbiQ]/Acear_0794 [cbiQ] + Acear_0766 [cbiM]/Acear_0777 [cbiM]/Acear_0791 [cbiM] + Acear_0780 [cbiO]/Acear_0795 [cbiO] + Acear_0776 [cbiK]/Acear_0789 [cbiK] (relation type not given)
Biotin is linked to Acear_2014 [bioY] (relation type not given)
Biotin is linked to the complex of Acear_0193 [ecfT] + Acear_0191 [ecfA1] + Acear_2014 [bioY] + Acear_0192 [ecfA2] (relation type not given)

## Genes
Acear_1349: tungstate/molybdate binding protein [K15495]
Acear_1348: binding-protein-dependent transport systems inner membrane component [K15496]
Acear_1347: molybdate ABC transporter, ATPase subunit [K15497; EC 7.3.2.5, 7.3.2.6]
Acear_0469: molybdenum ABC transporter, periplasmic molybdate-binding protein [K02020]
Acear_0470: NifC-like ABC-type porter [K02018]
Acear_0465: ABC transporter related protein [K02017; EC 7.3.2.5]
Acear_0436: Substrate-binding region of ABC-type glycine betaine transport system [K02002]
Acear_0437: Substrate-binding region of ABC-type glycine betaine transport system [K02002]
Acear_1213: Substrate-binding region of ABC-type glycine betaine transport system [K02002]
Acear_2263: Substrate-binding region of ABC-type glycine betaine transport system [K02002]
Acear_0435: binding-protein-dependent transport systems inner membrane component [K02001]
Acear_0438: binding-protein-dependent transport systems inner membrane component [K02001]
Acear_0434: glycine betaine/L-proline ABC transporter, ATPase subunit [K02000; EC 7.6.2.9]
Acear_0103: phosphate ABC transporter substrate-binding protein, PhoT family [K02040]
Acear_0859: phosphate ABC transporter substrate-binding protein, PhoT family [K02040]
Acear_0862: phosphate binding protein [K02040]
Acear_0104: phosphate ABC transporter membrane protein 1, PhoT family [K02037]
Acear_0863: phosphate ABC transporter membrane protein 1, PhoT family [K02037]
Acear_0105: phosphate ABC transporter membrane protein 2, PhoT family [K02038]
Acear_0864: phosphate ABC transporter membrane protein 2, PhoT family [K02038]
Acear_0865: phosphate ABC transporter ATP-binding protein, PhoT family [K02036; EC 7.3.2.1]
Acear_0272: extracellular solute-binding protein family 3 [K10036]
Acear_0273: amino acid ABC transporter membrane protein, PAAT family [K10037]
Acear_0274: amino acid ABC transporter ATP-binding protein, PAAT family [K10038; EC 7.4.2.1]
Acear_2289: amino acid ABC transporter substrate-binding protein, PAAT family [K16961]
Acear_2288: amino acid ABC transporter membrane protein, PAAT family [K16962]
Acear_2287: amino acid ABC transporter ATP-binding protein, PAAT family [K16963]
Acear_2011: lipoprotein, YaeC family [K02073]
Acear_2065: NLPA lipoprotein [K02073]
Acear_2066: binding-protein-dependent transport systems inner membrane component [K02072]
Acear_2067: ABC transporter related protein [K02071]
Acear_1540: periplasmic solute binding protein [K09815]
Acear_1542: ABC-3 protein [K09816]
Acear_1541: ABC transporter related protein [K09817; EC 7.2.2.20]
Acear_0767: Cobalt transport protein CbiN [K02009]
Acear_0766: cobalamin biosynthesis protein CbiM [K02007]
Acear_0777: cobalamin (vitamin B12) biosynthesis CbiM protein [K02007]
Acear_0791: cobalamin (vitamin B12) biosynthesis CbiM protein [K02007]
Acear_0779: cobalt ABC transporter, inner membrane subunit CbiQ [K02008]
Acear_0793: cobalt ABC transporter, inner membrane subunit CbiQ [K02008]
Acear_0794: cobalt ABC transporter, inner membrane subunit CbiQ [K02008]
Acear_0780: ABC transporter related protein [K02006]
Acear_0795: cobalt ABC transporter, ATPase subunit [K02006]
Acear_0776: Nickel transport complex, NikM subunit, transmembrane [K10094]
Acear_0789: Nickel transport complex, NikM subunit, transmembrane [K10094]
Acear_0778: conserved hypothetical protein [K16915]
Acear_0792: hypothetical protein [K16915]
Acear_2014: BioY protein [K03523]
Acear_0193: cobalt transport protein [K16785]
Acear_0191: ABC transporter related protein [K16786; EC 7.-.-.-]
Acear_0192: ABC transporter related protein [K16787; EC 7.-.-.-]
Acear_1187: permease YjgP/YjgQ family protein [K11720]
Acear_2177: permease YjgP/YjgQ family protein [K11720]
Acear_2178: ABC transporter related protein [K06861; EC 7.5.2.5]
Acear_2188: ABC transporter related protein [K11085; EC 7.5.2.6]
Acear_0669: ABC transporter related protein [K18889]
Acear_0670: ABC transporter related protein [K18890]

The pathway described above: ABC transporters - Acetohalobium arabaticum
KEGG pathway aar02010
Class: Environmental Information Processing > Membrane transport
